Organism: Rubrobacter xylanophilus DSM 9941. Proteins placed by automatic annotation (unreviewed entries).

Sub-pathway: 5-phospho-alpha-D-ribose 1-diphosphate from D-ribose 5-phosphate (route I)
Step 1 of 1: ribose-phosphate diphosphokinase (EC 2.7.6.1). Genes: prs (Rxyl_0895, Q1AXL6)
  D-ribose 5-phosphate + ATP = 5-phospho-alpha-D-ribose 1-diphosphate + AMP + H(+) [RHEA:15609]

Not placed at a step:
Member: phosphopentomutase (EC 5.4.2.7). Genes: deoB (Rxyl_0610, Q1AYE7)
  2-deoxy-alpha-D-ribose 1-phosphate = 2-deoxy-D-ribose 5-phosphate [RHEA:27658]
  alpha-D-ribose 1-phosphate = D-ribose 5-phosphate [RHEA:18793]

Pathway: 5-phospho-alpha-D-ribose 1-diphosphate biosynthesis (metabolic intermediate biosynthesis) in Rubrobacter xylanophilus DSM 9941.
